One subsystem of mmsyn_V5_bmb_sw_exnh3_04 (SystemsBioinformatics/ecmtool), a genome-scale metabolic model of synthetic bacterium JCVI-Syn3A: 5 reactions and 3 genes.
The model file names no subsystems; reactions are grouped by the subsystem or pathway that their identifiers have in BiGG, VMH, KEGG or MetaCyc, so a group may be only a fragment of its pathway.

1. Transaldolase, EC 2.2.1.2
   D-Erythrose 4-phosphate + D-Fructose 6-phosphate => Glyceraldehyde 3-phosphate + Sedoheptulose 7-phosphate  (cytosol)

2. Transketolase, EC 2.2.1.1
   Glyceraldehyde 3-phosphate + Sedoheptulose 7-phosphate => D-ribose 5-phosphate + D-Xylulose 5-phosphate  (cytosol)
   Genes: MMSYN1_0316

3. Ribulose 5-phosphate 3-epimerase, EC 5.1.3.1
   D-Xylulose 5-phosphate => D-Ribulose 5-phosphate  (cytosol)
   Genes: MMSYN1_0262

4. Ribose-5-phosphate isomerase, EC 5.3.1.6
   D-Ribulose 5-phosphate => D-ribose 5-phosphate  (cytosol)
   Genes: MMSYN1_0800

5. Transketolase, EC 2.2.1.1
   D-Fructose 6-phosphate + Glyceraldehyde 3-phosphate => D-Erythrose 4-phosphate + D-Xylulose 5-phosphate  (cytosol)
   Genes: MMSYN1_0316

Genes: MMSYN1_0316, MMSYN1_0262, MMSYN1_0800

Subsystem: Pentose phosphate pathway